Organism: Acinetobacter apis. Proteins placed by automatic annotation (unreviewed entries).

Sub-pathway: L-tryptophan from chorismate
Step 1 of 5: anthranilate synthase (EC 4.1.3.27). Genes: trpE (SAMN05444584_2044, A0A217EI75)
  chorismate + L-glutamine = anthranilate + pyruvate + L-glutamate + H(+) [RHEA:21732]
Step 2 of 5: anthranilate phosphoribosyltransferase (EC 2.4.2.18). Genes: trpD (SAMN05444584_0852, A0A217EEJ9)
  N-(5-phospho-beta-D-ribosyl)anthranilate + diphosphate = 5-phospho-alpha-D-ribose 1-diphosphate + anthranilate [RHEA:11768]
Step 3 of 5: phosphoribosylanthranilate isomerase (EC 5.3.1.24). Genes: trpF (SAMN05444584_1888, A0A217EHT3)
  N-(5-phospho-beta-D-ribosyl)anthranilate = 1-(2-carboxyphenylamino)-1-deoxy-D-ribulose 5-phosphate [RHEA:21540]
Step 4 of 5: indole-3-glycerol-phosphate synthase (EC 4.1.1.48). Genes: trpC (SAMN05444584_0853, A0A217EF41)
  1-(2-carboxyphenylamino)-1-deoxy-D-ribulose 5-phosphate + H(+) = (1S,2R)-1-C-(indol-3-yl)glycerol 3-phosphate + CO2 + H2O [RHEA:23476]
Step 5 of 5: tryptophan synthase (EC 4.2.1.20). Genes: trpB (SAMN05444584_1889, A0A217EHD2), trpA (SAMN05444584_1890, A0A217EI97)
  (1S,2R)-1-C-(indol-3-yl)glycerol 3-phosphate + L-serine = D-glyceraldehyde 3-phosphate + L-tryptophan + H2O [RHEA:10532]

Pathway: L-tryptophan biosynthesis (amino-acid biosynthesis) in Acinetobacter apis.
